Organism: Streptomyces roseus. Proteins placed by automatic annotation (unreviewed entries).

Member: D-alanine--D-alanine ligase (EC 6.3.2.4). Genes: ddl (ACS04_08695, A0A0J6XSH5)
  2 D-alanine + ATP = D-alanyl-D-alanine + ADP + phosphate + H(+) [RHEA:11224]
Member: UDP-N-acetylmuramate dehydrogenase (EC 1.3.1.98). Genes: murB (ACS04_02325, A0A0J6XYQ6)
  UDP-N-acetyl-alpha-D-muramate + NADP(+) = UDP-N-acetyl-3-O-(1-carboxyvinyl)-alpha-D-glucosamine + NADPH + H(+) [RHEA:12248]
Member: UDP-N-acetylmuramoyl-L-alanine--D-glutamate ligase (EC 6.3.2.9). Genes: murD (ACS04_32720, A0A0J6XCT9)
  UDP-N-acetyl-alpha-D-muramoyl-L-alanine + D-glutamate + ATP = UDP-N-acetyl-alpha-D-muramoyl-L-alanyl-D-glutamate + ADP + phosphate + H(+) [RHEA:16429]
Member: UDP-N-acetylglucosamine 1-carboxyvinyltransferase (EC 2.5.1.7). Genes: murA (ACS04_10075, A0A0J6XUM0)
  phosphoenolpyruvate + UDP-N-acetyl-alpha-D-glucosamine = UDP-N-acetyl-3-O-(1-carboxyvinyl)-alpha-D-glucosamine + phosphate [RHEA:18681]
Member: UDP-N-acetylmuramate--L-alanine ligase (EC 6.3.2.8). Genes: murC (ACS04_32445, A0A0J7A937)
  UDP-N-acetyl-alpha-D-muramate + L-alanine + ATP = UDP-N-acetyl-alpha-D-muramoyl-L-alanine + ADP + phosphate + H(+) [RHEA:23372]
Member: UDP-N-acetylmuramoyl-L-alanyl-D-glutamate--2,6-diaminopimelate ligase (EC 6.3.2.13). Genes: murE (ACS04_32735, A0A0J6XGG0)
  UDP-N-acetyl-alpha-D-muramoyl-L-alanyl-D-glutamate + meso-2,6-diaminopimelate + ATP = UDP-N-acetyl-alpha-D-muramoyl-L-alanyl-gamma-D-glutamyl-meso-2,6-diaminopimelate + ADP + phosphate + H(+) [RHEA:23676]
Member: UDP-N-acetylmuramoyl-tripeptide--D-alanyl-D-alanine ligase (EC 6.3.2.10). Genes: murF (ACS04_32730, A0A0J6XHR5)
  D-alanyl-D-alanine + UDP-N-acetyl-alpha-D-muramoyl-L-alanyl-gamma-D-glutamyl-meso-2,6-diaminopimelate + ATP = UDP-N-acetyl-alpha-D-muramoyl-L-alanyl-gamma-D-glutamyl-meso-2,6-diaminopimeloyl-D-alanyl-D-alanine + ADP + phosphate + H(+) [RHEA:28374]
Member: phospho-N-acetylmuramoyl-pentapeptide-transferase (EC 2.7.8.13). Genes: mraY (ACS04_32725, A0A0J7A8X2)
  UDP-N-acetyl-alpha-D-muramoyl-L-alanyl-gamma-D-glutamyl-meso-2,6-diaminopimeloyl-D-alanyl-D-alanine + di-trans,octa-cis-undecaprenyl phosphate = di-trans,octa-cis-undecaprenyl diphospho-N-acetyl-alpha-D-muramoyl-L-alanyl-D-glutamyl-meso-2,6-diaminopimeloyl-D-alanyl-D-alanine + UMP [RHEA:28386]
Member: undecaprenyldiphospho-muramoylpentapeptide beta-N-acetylglucosaminyltransferase (EC 2.4.1.227). Genes: murG (ACS04_31740, A0A0J6XFM8), murG (ACS04_32710, A0A0J6XGF5)
  di-trans,octa-cis-undecaprenyl diphospho-N-acetyl-alpha-D-muramoyl-L-alanyl-D-glutamyl-meso-2,6-diaminopimeloyl-D-alanyl-D-alanine + UDP-N-acetyl-alpha-D-glucosamine = di-trans,octa-cis-undecaprenyl diphospho-[N-acetyl-alpha-D-glucosaminyl-(1->4)]-N-acetyl-alpha-D-muramoyl-L-alanyl-D-glutamyl-meso-2,6-diaminopimeloyl-D-alanyl-D-alanine + UDP + H(+) [RHEA:31227]
Member: lipid II isoglutaminyl synthase (glutamine-hydrolyzing) (EC 6.3.5.13); glutaminase (EC 3.5.1.2). Genes: gatD (ACS04_13520, A0A0J6XR67)
  beta-D-GlcNAc-(1->4)-Mur2Ac(oyl-L-Ala-gamma-D-Glu-L-Lys-D-Ala-D-Ala)-di-trans,octa-cis-undecaprenyl diphosphate + L-glutamine + ATP + H2O = beta-D-GlcNAc-(1->4)-Mur2Ac(oyl-L-Ala-D-isoglutaminyl-L-Lys-D-Ala-D-Ala)-di-trans,octa-cis-undecaprenyl diphosphate + L-glutamate + ADP + phosphate + H(+) [RHEA:57928]
  L-glutamine + H2O = L-glutamate + NH4(+) [RHEA:15889]
Member: lipid II isoglutaminyl synthase (glutamine-hydrolyzing) (EC 6.3.5.13). Genes: murT (ACS04_13515, A0A0J6XSL0)
  beta-D-GlcNAc-(1->4)-Mur2Ac(oyl-L-Ala-gamma-D-Glu-L-Lys-D-Ala-D-Ala)-di-trans,octa-cis-undecaprenyl diphosphate + L-glutamine + ATP + H2O = beta-D-GlcNAc-(1->4)-Mur2Ac(oyl-L-Ala-D-isoglutaminyl-L-Lys-D-Ala-D-Ala)-di-trans,octa-cis-undecaprenyl diphosphate + L-glutamate + ADP + phosphate + H(+) [RHEA:57928]
  beta-D-GlcNAc-(1->4)-Mur2Ac(oyl-L-Ala-gamma-D-O-P-Glu-L-Lys-D-Ala-D-Ala)-di-trans,octa-cis-undecaprenyl diphosphate + NH4(+) = beta-D-GlcNAc-(1->4)-Mur2Ac(oyl-L-Ala-D-isoglutaminyl-L-Lys-D-Ala-D-Ala)-di-trans,octa-cis-undecaprenyl diphosphate + phosphate + H(+) [RHEA:57932]
  beta-D-GlcNAc-(1->4)-Mur2Ac(oyl-L-Ala-gamma-D-Glu-L-Lys-D-Ala-D-Ala)-di-trans,octa-cis-undecaprenyl diphosphate + ATP = beta-D-GlcNAc-(1->4)-Mur2Ac(oyl-L-Ala-gamma-D-O-P-Glu-L-Lys-D-Ala-D-Ala)-di-trans,octa-cis-undecaprenyl diphosphate + ADP [RHEA:59488]
Other members. Genes: ACS04_21860 (A0A0J6XL10), ACS04_22000 (A0A0J6XLY6), ACS04_08180 (A0A0J6XQA2), ACS04_02115 (A0A0J6XVR1), ACS04_02780 (A0A0J6XX71), ACS04_02110 (A0A0J6XXI8), ACS04_02095 (A0A0J6XZ28), ACS04_10485 (A0A0J7AL64)

Pathway: peptidoglycan biosynthesis (cell wall biogenesis) in Streptomyces roseus.
